UDP-alpha-D-glucuronate biosynthesis in Agromyces luteolus

Class: Nucleotide-sugar biosynthesis. Proteins placed by automatic annotation (unreviewed entries).

Sub-pathway: UDP-alpha-D-glucuronate from UDP-alpha-D-glucose
Step 1 of 1: UDP-glucose 6-dehydrogenase (EC 1.1.1.22). Genes: GLX25_02810 (A0A7C9HG61)
  UDP-alpha-D-glucose + 2 NAD(+) + H2O = UDP-alpha-D-glucuronate + 2 NADH + 3 H(+) [RHEA:23596]
